Pathway: RNA polymerase - Cruoricaptor ignavus
KEGG pathway civ03020
Organism: Cruoricaptor ignavus (Prokaryotes > Bacteria > Bacteroidota > Cruoricaptor)
Projected from a reference pathway through KEGG orthologs, so not all of it need apply to this organism.
Only part of this genome's gene assignments is listed here.
Class: Genetic Information Processing > Transcription

[Genes]
- IMZ16_05175: DNA-directed RNA polymerase subunit alpha [K03040; EC 2.7.7.6]
- rpoB (IMZ16_03885): DNA-directed RNA polymerase subunit beta [K03043; EC 2.7.7.6]
- rpoC (IMZ16_03880): DNA-directed RNA polymerase subunit beta' [K03046; EC 2.7.7.6]
